Glycogen biosynthesis in Bradyrhizobium shewense

Class: Glycan biosynthesis. Proteins placed by automatic annotation (unreviewed entries).

Member: glucose-1-phosphate adenylyltransferase (EC 2.7.7.27). Genes: glgC (GA0061098_101239, A0A1C3X4T9)
  alpha-D-glucose 1-phosphate + ATP + H(+) = ADP-alpha-D-glucose + diphosphate [RHEA:12120]
Member: starch synthase (EC 2.4.1.21). Genes: glgA (GA0061098_101240, A0A1C3X459), glgA (GA0061098_102451, A0A1C3XPL2)
  [(1->4)-alpha-D-glucosyl](n) + ADP-alpha-D-glucose = [(1->4)-alpha-D-glucosyl](n+1) + ADP + H(+) [RHEA:18189]
Other members. Genes: glgB (GA0061098_1011249, A0A1C3X3I2)
